Glycolysis in Cellulosimicrobium funkei

Class: Carbohydrate degradation. Proteins placed by automatic annotation (unreviewed entries).

Sub-pathway: D-glyceraldehyde 3-phosphate and glycerone phosphate from D-glucose
Step 2 of 4: glucose-6-phosphate isomerase (EC 5.3.1.9). Genes: pgi (FB00_14860, A0A0H2KJZ2), pgi (E1O70_02815, A0A4Y8R7F8)
  alpha-D-glucose 6-phosphate = beta-D-fructose 6-phosphate [RHEA:11816]
Step 3 of 4: diphosphate--fructose-6-phosphate 1-phosphotransferase (EC 2.7.1.90). Genes: pfp (FB00_12355, A0A0H2KRQ4), pfp (E1O70_03065, A0A4Y8R5C1)
  beta-D-fructose 6-phosphate + diphosphate = beta-D-fructose 1,6-bisphosphate + phosphate + H(+) [RHEA:13613]
Step 3 of 4: 6-phosphofructokinase (EC 2.7.1.11). Genes: pfkA (FB00_10520, A0A0H2L3K4), pfkA (E1O70_04090, A0A4Y8R504)
  beta-D-fructose 6-phosphate + ATP = beta-D-fructose 1,6-bisphosphate + ADP + H(+) [RHEA:16109]
Step 4 of 4: fructose-bisphosphate aldolase (EC 4.1.2.13). Genes: FB00_14580 (A0A0H2KKA6), fbaA (E1O70_07900, A0A4Y8R4Z8)
  beta-D-fructose 1,6-bisphosphate = D-glyceraldehyde 3-phosphate + dihydroxyacetone phosphate [RHEA:14729]

Sub-pathway: D-glyceraldehyde 3-phosphate from glycerone phosphate
Step 1 of 1: triose-phosphate isomerase (EC 5.3.1.1). Genes: tpiA (FB00_10420, A0A0H2L3I6), tpiA (E1O70_04190, A0A4Y8R526)
  D-glyceraldehyde 3-phosphate = dihydroxyacetone phosphate [RHEA:18585]

Sub-pathway: pyruvate from D-glyceraldehyde 3-phosphate
Step 2 of 5: phosphoglycerate kinase (EC 2.7.2.3). Genes: pgk (FB00_10425, A0A0H2KNH6), pgk (E1O70_04185, A0A4Y8R6R9)
  (2R)-3-phosphoglycerate + ATP = (2R)-3-phospho-glyceroyl phosphate + ADP [RHEA:14801]
Step 3 of 5: phosphoglycerate mutase (2,3-diphosphoglycerate-dependent) (EC 5.4.2.11); phosphoglycerate mutase (2,3-diphosphoglycerate-independent) (EC 5.4.2.12). Genes: gpmA (FB00_16305, A0A0H2KPB8), FB00_04835 (A0A0H2KQ36), gpmA (E1O70_15205, A0A4Y8QYP7), E1O70_06275 (A0A4Y8R304)
  (2R)-2-phosphoglycerate = (2R)-3-phosphoglycerate [RHEA:15901]
Step 4 of 5: phosphopyruvate hydratase (EC 4.2.1.11). Genes: eno (FB00_17535, A0A0H2KNK0), eno (E1O70_16020, A0A4Y8QZP2)
  (2R)-2-phosphoglycerate = phosphoenolpyruvate + H2O [RHEA:10164]
Step 5 of 5: pyruvate kinase (EC 2.7.1.40). Genes: FB00_10570 (A0A0H2KMJ5), pyk (E1O70_04040, A0A4Y8R653)
  pyruvate + ATP = phosphoenolpyruvate + ADP + H(+) [RHEA:18157]
